Organism: Amborella trichopoda
Source: MapMan bin assignment (PLAZA 5.0)

UDP-N-acetylmuramic acid pentapeptide formation (2):
ATR0681G081, ATR0680G162

GlcNAc:UDP-N-acetylmuramic acid pentapeptide-PP-undecaprenol formation (2):
ATR0044G011, ATR0681G321

MapMan bin: Cell cycle organisation > organelle division > plastid division > peptidoglycan system
Identifier: 13.6.1.8
Parent bin: Cell cycle organisation > organelle division > plastid division
Child terms with annotated genes: Cell cycle organisation > organelle division > plastid division > peptidoglycan system > UDP-N-acetylmuramic acid pentapeptide formation (2); Cell cycle organisation > organelle division > plastid division > peptidoglycan system > GlcNAc:UDP-N-acetylmuramic acid pentapeptide-PP-undecaprenol formation (2)
